Clusters of the STRING functional association network
Organism: Bacillus cytotoxicus NVH 391-98

Mixed, incl. Organic phosphonate catabolic process, and Signal-anchor: ABS21372.1, ABS21373.1, ABS21374.1, ABS21375.1, ABS21376.1, phnX, phnW, ABS23770.1, ABS23980.1, ABS23981.1, ABS23982.1, ABS23985.1, tagU
Mixed, incl. Organic phosphonate catabolic process, and Putrescine transport: ABS21374.1, ABS21375.1, ABS21376.1, phnX, phnW, ABS23981.1
Polyamine transport, and ABC-type maltose transporter activity: potA, ABS21334.1, ABS21335.1, ABS21336.1, ABS21337.1
Iron ion homeostasis, and Ferredoxin--NADP reductase, type 2: ABS20689.1, ABS20690.1, ABS20691.1, ABS20692.1, ABS20717.1, ABS20718.1, ABS20719.1, ABS20720.1, ABS20723.1, ABS22644.1, ABS22645.1, ABS22646.1, ABS22647.1, ABS23362.1, ABS24085.1, ABS24086.1, ABS24087.1, ABS24088.1
Iron ion homeostasis: ABS20717.1, ABS20718.1, ABS20719.1, ABS20720.1, ABS22644.1, ABS22645.1, ABS22646.1, ABS22647.1, ABS23362.1, ABS24085.1, ABS24086.1, ABS24087.1, ABS24088.1
Periplasmic binding protein, and Iron coordination entity transport: ABS22644.1, ABS22645.1, ABS22646.1, ABS22647.1, ABS23362.1
Mixed, incl. Peptide transport, and MetI-like superfamily: ABS20554.1, ABS20555.1, ABS20556.1, ABS20557.1, ABS20558.1, ABS20584.1, ABS20585.1, ABS20586.1, ABS20587.1, ABS20588.1, ABS20589.1, ABS20701.1, ABS20702.1, ABS20703.1, ABS20888.1, ABS20889.1, ABS20890.1, ABS20891.1, ABS20892.1, ABS20893.1, ABS20894.1, ABS20900.1, ABS20901.1, ABS20902.1, ABS20903.1, ABS20904.1, ABS20954.1, ABS21033.1, ABS21034.1, ABS21035.1, ABS21231.1, ABS21232.1, ABS21233.1, ABS21234.1, ABS21236.1, ABS21755.1, ABS21778.1, ABS21845.1, ABS21880.1, ABS21881.1, ABS22219.1, ABS22225.1, ABS22226.1, ABS22227.1, ABS22228.1, ABS22229.1, ABS22491.1, ABS22492.1, ABS23077.1, ABS23078.1, ABS23079.1, ABS23080.1, ABS23081.1, ABS23082.1, ABS23084.1, ABS23085.1, ABS24137.1
Peptide transport, and Nickel cation transmembrane transporter activity: ABS20554.1, ABS20555.1, ABS20556.1, ABS20557.1, ABS20558.1, ABS20585.1, ABS20586.1, ABS20587.1, ABS20588.1, ABS20589.1, ABS20900.1, ABS20901.1, ABS20902.1, ABS20903.1, ABS20904.1, ABS20954.1, ABS21231.1, ABS21232.1, ABS21233.1, ABS21234.1, ABS21236.1, ABS21755.1, ABS21778.1, ABS21845.1, ABS21880.1, ABS21881.1, ABS22219.1, ABS22225.1, ABS22226.1, ABS22227.1, ABS22228.1, ABS22229.1, ABS22491.1, ABS22492.1, ABS24137.1
Peptide transport, and Nickel cation transmembrane transporter activity: ABS20554.1, ABS20555.1, ABS20556.1, ABS20557.1, ABS20558.1, ABS20585.1, ABS20586.1, ABS20587.1, ABS20588.1, ABS20589.1, ABS20900.1, ABS20901.1, ABS20902.1, ABS20903.1, ABS20904.1, ABS21231.1, ABS21232.1, ABS21233.1, ABS21234.1, ABS21236.1, ABS21755.1, ABS21778.1, ABS21845.1, ABS21880.1, ABS21881.1, ABS22491.1, ABS22492.1
Nickel cation transmembrane transporter activity, and Oligopeptide/dipeptide ABC transporter, C-terminal: ABS20554.1, ABS20555.1, ABS20556.1, ABS20557.1, ABS20558.1, ABS20585.1, ABS20586.1, ABS20587.1, ABS20588.1, ABS20589.1, ABS20900.1, ABS20901.1, ABS20902.1, ABS20903.1, ABS20904.1, ABS21880.1, ABS21881.1
Nickel cation transmembrane transporter activity, and Oligopeptide/dipeptide ABC transporter, C-terminal: ABS20585.1, ABS20586.1, ABS20587.1, ABS20588.1, ABS20589.1, ABS20900.1, ABS20901.1, ABS20902.1, ABS20903.1, ABS20904.1, ABS21880.1, ABS21881.1
Oligopeptide/dipeptide transporter, C-terminal region, and Solute-binding protein family 5, conserved site: ABS20585.1, ABS20586.1, ABS20587.1, ABS20588.1, ABS20589.1
Oligopeptide/dipeptide ABC transporter, C-terminal, and Solute-binding protein family 5, conserved site: ABS20900.1, ABS20901.1, ABS20902.1, ABS20903.1, ABS20904.1
Peptide transport: ABS20554.1, ABS20555.1, ABS20556.1, ABS20557.1, ABS20558.1
beta-Lactam resistance: ABS21231.1, ABS21232.1, ABS21233.1, ABS21234.1, ABS21236.1, ABS21755.1, ABS21778.1, ABS21845.1, ABS22491.1, ABS22492.1
Mixed, incl. Folate biosynthesis, and Riboflavin metabolism: tilS, ABS20434.1, ftsH, coaX, hslO, trpE, ABS20440.1, ABS20441.1, ABS20442.1, ABS20443.1, ABS20444.1, ABS20445.1, ABS20446.1, ABS21299.1, folE, ABS21727.1, ABS22263.1, ABS22697.1, ABS22747.1, ABS22748.1, rsgA, ABS22750.1, ABS22751.1, rlmN, ABS22753.1, fmt, def, priA, ABS22757.1, ABS22760.1, ABS22761.1, ABS22762.1, coaD, ABS22867.1, ABS23041.1, ABS23042.1, ribBA, ribH, ABS23295.1, nrdR, ABS24165.1
beta-Lactam resistance: ABS21231.1, ABS21232.1, ABS21233.1, ABS21234.1, ABS21778.1
Mixed, incl. Coenzyme A metabolic process, and rRNA methylation: coaX, ABS21727.1, ABS22263.1, ABS22747.1, ABS22748.1, rsgA, ABS22750.1, ABS22751.1, rlmN, ABS22753.1, fmt, def, priA, ABS22757.1, ABS22760.1, ABS22761.1, ABS22762.1, coaD, ABS22867.1, ABS23295.1, ABS24165.1
Mixed, incl. Transposase IS3/IS911family, and HTH-like domain: ABS22219.1, ABS22225.1, ABS22226.1, ABS22228.1, ABS22229.1
Mixed, incl. Protein kinase domain, and PPM-type phosphatase-like domain superfamily: ABS21727.1, ABS22747.1, ABS22748.1, rsgA, ABS22750.1, ABS22751.1, rlmN, ABS22753.1, fmt, def, priA, ABS22760.1, ABS22761.1, ABS22762.1, ABS23295.1, ABS24165.1
Mixed, incl. Amino acid ABC transporter, permease protein, 3-TM domain, and Ligand-gated channel activity: ABS20701.1, ABS20702.1, ABS20703.1, ABS20888.1, ABS20889.1, ABS20890.1, ABS20891.1, ABS20892.1, ABS20893.1, ABS20894.1, ABS21033.1, ABS21034.1, ABS21035.1, ABS23077.1, ABS23078.1, ABS23079.1, ABS23080.1, ABS23081.1, ABS23082.1, ABS23084.1, ABS23085.1
Amino acid ABC transporter, permease protein, 3-TM domain, and Ligand-gated channel activity: ABS20701.1, ABS20702.1, ABS20703.1, ABS20889.1, ABS20890.1, ABS20891.1, ABS20892.1, ABS21033.1, ABS21034.1, ABS21035.1, ABS23080.1, ABS23081.1, ABS23082.1
Amino acid ABC transporter, permease protein, 3-TM domain, and Solute-binding protein family 3, conserved site: ABS20889.1, ABS20890.1, ABS20891.1, ABS20892.1, ABS23080.1, ABS23081.1, ABS23082.1
Mixed, incl. Protein kinase domain, and PPM-type phosphatase-like domain superfamily: ABS21727.1, ABS22748.1, ABS22750.1, ABS22751.1, rlmN, ABS22753.1, fmt, def, priA, ABS24165.1
Mixed, incl. Aromatic acid exporter family member 1, and L,D-transpeptidase catalytic domain: ABS23077.1, ABS23078.1, ABS23079.1, ABS23084.1, ABS23085.1
rRNA methyltransferase activity, and Formyl transferase: rlmN, ABS22753.1, fmt, def, priA
Mixed, incl. Glycine betaine transport, and Magnesium ion transport: ABS21071.1, ABS22193.1, ABS22194.1, ABS22195.1, ABS22196.1, ABS23963.1
Mixed, incl. DNA integration, and TerD domain: ABS20529.1, ABS20530.1, ABS20531.1, ABS20533.1, ABS20536.1, ABS20736.1, ABS20737.1, ABS20738.1, ABS20741.1, ABS20742.1, ABS20743.1, ABS20744.1, ABS20745.1, ABS20746.1, ABS21021.1, ABS21022.1, ABS21096.1, ABS21097.1, ABS21098.1, ABS21100.1, ABS21101.1, ABS21185.1, ABS21314.1, ABS21315.1, ABS21316.1, ABS21358.1, ABS21361.1, ABS21362.1, ABS21821.1, ABS21822.1, ABS22085.1, ABS22086.1, ABS22140.1, ABS22214.1, ABS22215.1, ABS22216.1, ABS22217.1, ABS22236.1, ABS22237.1, ABS22414.1, ABS22529.1, ABS22530.1, ABS23121.1, ABS23122.1, ABS23202.1, ABS23657.1, ABS23658.1, ABS23930.1, ABS23936.1, ABS23965.1, ABS23966.1, ABS23967.1, ABS24075.1, ABS24076.1, ABS24115.1, ABS24116.1
Mixed, incl. DNA integration, and Chromatin remodeling: ABS20529.1, ABS20530.1, ABS20531.1, ABS20533.1, ABS20536.1, ABS21314.1, ABS21315.1, ABS21316.1, ABS21821.1, ABS21822.1, ABS22140.1, ABS22214.1, ABS22215.1, ABS22216.1, ABS22217.1, ABS22236.1, ABS22237.1, ABS22414.1, ABS22529.1, ABS22530.1, ABS23121.1, ABS23122.1, ABS23657.1, ABS23658.1, ABS23930.1, ABS23936.1, ABS23965.1, ABS23966.1, ABS23967.1, ABS24075.1, ABS24076.1, ABS24115.1, ABS24116.1
Mixed, incl. DNA integration, and Mrp, conserved site: ABS20529.1, ABS20530.1, ABS20531.1, ABS20533.1, ABS20536.1, ABS21314.1, ABS21315.1, ABS21316.1, ABS22414.1, ABS22529.1, ABS22530.1, ABS23121.1, ABS23122.1, ABS23657.1, ABS23658.1, ABS23930.1, ABS23936.1, ABS24075.1, ABS24076.1, ABS24115.1, ABS24116.1
Mixed, incl. Transposon related HTH domain protein, and DDE transposase retroviral integrase sub-family: ABS21314.1, ABS21315.1, ABS21316.1, ABS22414.1, ABS22529.1, ABS22530.1, ABS23657.1, ABS23658.1, ABS23930.1, ABS23936.1, ABS24115.1, ABS24116.1
Transposon related HTH domain protein, and DDE transposase retroviral integrase sub-family: ABS22529.1, ABS22530.1, ABS23657.1, ABS23658.1, ABS24115.1, ABS24116.1
Mixed, incl. Mrp, conserved site, and Peptidase family S66: ABS20529.1, ABS20530.1, ABS20531.1, ABS20533.1, ABS20536.1
Mixed, incl. Chromatin remodeling, and UvrC/Cho-like, GIY-YIG domain: ABS22140.1, ABS22214.1, ABS22215.1, ABS22216.1, ABS22217.1, ABS23965.1, ABS23966.1, ABS23967.1
Mixed, incl. TerD domain, and Transposase, IS4-like: ABS20736.1, ABS20737.1, ABS20738.1, ABS20741.1, ABS20742.1, ABS20743.1, ABS20744.1, ABS20745.1, ABS20746.1, ABS21021.1, ABS21022.1, ABS21096.1, ABS21097.1, ABS21098.1, ABS21100.1, ABS21101.1, ABS21185.1, ABS21358.1, ABS21361.1, ABS21362.1, ABS22085.1, ABS22086.1, ABS23202.1
Mixed, incl. TerD domain, and Toxic anion resistance: ABS20736.1, ABS20737.1, ABS20738.1, ABS20741.1, ABS20742.1, ABS20743.1, ABS20744.1, ABS20745.1, ABS20746.1, ABS21021.1, ABS21022.1, ABS21185.1, ABS21358.1, ABS21361.1, ABS21362.1, ABS22085.1, ABS22086.1, ABS23202.1
Mixed, incl. TerD domain, and Toxic anion resistance: ABS20741.1, ABS20742.1, ABS20743.1, ABS20744.1, ABS20745.1, ABS20746.1, ABS21021.1, ABS21022.1, ABS21362.1, ABS22085.1, ABS22086.1
TerD domain, and Toxic anion resistance: ABS20741.1, ABS20742.1, ABS20743.1, ABS20745.1, ABS20746.1
Mixed, incl. Phosphoribosyl-ATP pyrophosphohydrolase, and Transposase, IS4-like: ABS21096.1, ABS21097.1, ABS21098.1, ABS21100.1, ABS21101.1
Mixed, incl. CAAX-box protein processing, and Dicarboxylic acid transport: ABS20724.1, ABS21180.1, ABS21181.1, ABS21182.1, ABS21183.1, ABS21626.1, ABS21988.1
